Organism: Homo sapiens

Components:
TRAF5 (TNF receptor-associated factor 5, UniProt O00463)
HOMER1 (Homer protein homolog 1, UniProt Q86YM7)

hu.MAP: huMAP3_05172.1
Evidence: machine learning method evidence used in automatic assertion (ECO:0008004)

Complex: Predicted complex HOMER1-TRAF5
Complex Portal accession: CPX-15955